MapMan bin: Vesicle trafficking > Golgi-ER retrograde trafficking > Coat protein I (COPI) coatomer machinery > coat protein complex > subunit epsilon
Species: Lonicera japonica
Database: MapMan bin assignment (PLAZA 5.0)
Identifier: 22.2.1.1.3
Parent bin: Vesicle trafficking > Golgi-ER retrograde trafficking > Coat protein I (COPI) coatomer machinery > coat protein complex

Genes assigned to this bin (2):
- Lj1A1156T44
- Lj2A337T32
